Menaquinone biosynthesis in Nitrosococcus wardiae

Class: Quinol/quinone metabolism. Proteins placed by automatic annotation (unreviewed entries).

Sub-pathway: menaquinol from 1,4-dihydroxy-2-naphthoate
Step 2 of 2: demethylmenaquinone methyltransferase (EC 2.1.1.163); 2-methoxy-6-polyprenyl-1,4-benzoquinol methylase (EC 2.1.1.201). Genes: ubiE (E3U44_09050, A0A4P7BXB0)
  a 2-demethylmenaquinol + S-adenosyl-L-methionine = a menaquinol + S-adenosyl-L-homocysteine + H(+) [RHEA:42640]
  a 2-methoxy-6-(all-trans-polyprenyl)benzene-1,4-diol + S-adenosyl-L-methionine = a 5-methoxy-2-methyl-3-(all-trans-polyprenyl)benzene-1,4-diol + S-adenosyl-L-homocysteine + H(+) [RHEA:28286]
